Organism: Massilia yuzhufengensis. Proteins placed by automatic annotation (unreviewed entries).

Sub-pathway: glycolate from 2-phosphoglycolate
Step 1 of 1: phosphoglycolate phosphatase (EC 3.1.3.18). Genes: SAMN05216204_1398 (A0A1I1VE30)
  2-phosphoglycolate + H2O = glycolate + phosphate [RHEA:14369]

Pathway: glycolate biosynthesis (organic acid metabolism) in Massilia yuzhufengensis.
